16S rRNA modification in Nesterenkonia pannonica DSM 29786

Genome GCF_019575955.1 (Actinomycetota); 5 of 16 orthologous groups present.

- RsmA, 16S rRNA A1518 and A1519 N6-dimethyltransferase RsmA/KsgA/DIM1 (COG0030; EC 2.1.1.182): K0H76_RS08845 (WP_258935181.1, 322 aa)
  adenosine(1518)/adenosine(1519) in 16S rRNA + 4 S-adenosyl-L-methionine = N(6)-dimethyladenosine(1518)/N(6)-dimethyladenosine(1519) in 16S rRNA + 4 S-adenosyl-L-homocysteine + 4 H(+)
- RsmE, 16S rRNA U1498 N3-methylase RsmE (COG1385; EC 2.1.1.193): K0H76_RS10375 (WP_258935383.1, 72 aa)
  uridine(1498) in 16S rRNA + S-adenosyl-L-methionine = N(3)-methyluridine(1498) in 16S rRNA + S-adenosyl-L-homocysteine + H(+)
- RsmI, 16S rRNA C1402 (ribose-2'-O) methylase RsmI (COG0313; EC 2.1.1.198): K0H76_RS08820 (WP_258935178.1, 332 aa)
  cytidine(1402) in 16S rRNA + S-adenosyl-L-methionine = 2'-O-methylcytidine(1402) in 16S rRNA + S-adenosyl-L-homocysteine + H(+)
- RsuA, 16S rRNA U516 or 23S rRNA U2605 pseudouridylate synthase RsuA (COG1187; EC 5.4.99.19): K0H76_RS09890 (WP_258932880.1, 92 aa), K0H76_RS09895 (WP_258932881.1, 177 aa)
  uridine(516) in 16S rRNA = pseudouridine(516) in 16S rRNA
- YbeY, 16S rRNA maturation RNase YbeY (COG0319): K0H76_RS10390 (WP_258932935.1, 166 aa)
Not found in this genome: RsmB (COG0144), RsmC (COG2813), RsmD (COG0742), RsmG (COG0357), RmsH (COG0275), RimM (COG0806), IMP4 (COG2136), Nop10 (COG2260), Tsr3 (COG2042), GAR1 (COG3277), RlmE (COG0293)
